Organism: Petunia axillaris
Source: MapMan bin assignment (PLAZA 5.0)

Genes assigned to this bin (5):
Peaxi162Scf00165g01014, Peaxi162Scf00094g01314, Peaxi162Scf00466g00002, Peaxi162Scf00658g00729, Peaxi162Scf00760g00318

MapMan bin: External stimuli response > pathogen > pattern-triggered immunity (PTI) network > bacterial elicitor response > FLS2-BAK1 flagellin receptor complex > dynamically associated protein kinase (BIK1)
Identifier: 26.9.1.1.1.3
Parent bin: External stimuli response > pathogen > pattern-triggered immunity (PTI) network > bacterial elicitor response > FLS2-BAK1 flagellin receptor complex
